A KEGG organism pathway
Organism: Streptomyces cyanogenus (Prokaryotes > Bacteria > Actinomycetota > Streptomyces)
Genes are placed on KEGG's reference pathway by orthology. The organism may not use every step.

Reactions
* 1,3,4,6-Tetrachloro-1,4-cyclohexadiene => 2,4,5-Trichloro-2,5-cyclohexadiene-1-ol. 1,3,4,6-Tetrachloro-1,4-cyclohexadiene + H2O <=> 2,4,5-Trichloro-2,5-cyclohexadiene-1-ol + Hydrochloric acid (R05369, EC 3.8.1.5). Catalysed by haloalkane dehalogenase: dhaA2 (S1361_37575).
* 2,4,5-Trichloro-2,5-cyclohexadiene-1-ol => 2,5-Dichloro-2,5-cyclohexadiene-1,4-diol. 2,4,5-Trichloro-2,5-cyclohexadiene-1-ol + H2O <=> 2,5-Dichloro-2,5-cyclohexadiene-1,4-diol + Hydrochloric acid (R05370, EC 3.8.1.5). Catalysed by haloalkane dehalogenase: dhaA2.
* Chloroacetic acid => Glycolate. Chloroacetic acid + H2O <=> Glycolate + Hydrochloric acid (R05287, EC 3.8.1.3). Catalysed by haloacetate dehalogenase: S1361_36840.
* beta-1,2,3,4,5,6-Hexachlorocyclohexane => beta-2,3,4,5,6-Pentachlorocyclohexanol. beta-1,2,3,4,5,6-Hexachlorocyclohexane + H2O <=> beta-2,3,4,5,6-Pentachlorocyclohexanol + Hydrochloric acid (R07669, EC 3.8.1.5). Catalysed by haloalkane dehalogenase: dhaA2.
* beta-2,3,4,5,6-Pentachlorocyclohexanol => beta-2,3,5,6-Tetrachloro-1,4-cyclohexanediol. beta-2,3,4,5,6-Pentachlorocyclohexanol + H2O <=> beta-2,3,5,6-Tetrachloro-1,4-cyclohexanediol + Hydrochloric acid (R07670, EC 3.8.1.5). Catalysed by haloalkane dehalogenase: dhaA2.

The pathway described above: Chlorocyclohexane and chlorobenzene degradation - Streptomyces cyanogenus
KEGG pathway scyg00361
Class: Metabolism > Xenobiotics biodegradation and metabolism
